C5-Branched dibasic acid metabolism - Microbacterium phosphatis
KEGG pathway mphs00660
Organism: Microbacterium phosphatis (Prokaryotes > Bacteria > Actinomycetota > Microbacterium)
Projected from a reference pathway through KEGG orthologs, so not all of it need apply to this organism.
Only part of this genome's gene assignments is listed here.
Class: Metabolism > Carbohydrate metabolism

## Reactions
- Itaconate <=> Itaconyl-CoA. ATP + Itaconate + CoA <=> ADP + Orthophosphate + Itaconyl-CoA (R02404, EC 6.2.1.5). Catalysed by succinyl-CoA synthetase alpha subunit: sucD (ACOKGD_12625); succinyl-CoA synthetase beta subunit: sucC (ACOKGD_12630).
